L-tyrosine biosynthesis in Microbotryum silenes-dioicae

Class: Amino-acid biosynthesis. Proteins placed by automatic annotation (unreviewed entries).

Sub-pathway: (4-hydroxyphenyl)pyruvate from prephenate (NADP(+) route)
Step 1 of 1: prephenate dehydrogenase (NADP(+)) (EC 1.3.1.13). Genes: BQ5605_C042g12023 (BQ5605_C042G12023, A0A2X0MQL5)
  prephenate + NADP(+) = 3-(4-hydroxyphenyl)pyruvate + CO2 + NADPH [RHEA:21640]
